Pathway: ABC transporters - Komagataeibacter sucrofermentans
KEGG pathway ksu02010
Organism: Komagataeibacter sucrofermentans (Prokaryotes > Bacteria > Alphaproteobacteria > Komagataeibacter)
Genes are placed on KEGG's reference pathway by orthology. The organism may not use every step.
Class: Environmental Information Processing > Membrane transport

Interactions and regulation (reference wiring, genes placed by orthology):
* Key: -> activation, -| inhibition, => induced expression, =| repressed expression, --- binding, -+- dissociation, ..> indirect effect, -/- lost interaction, ... state change.
* Orthophosphate is linked to the complex of pstB + pstA + pstC + pstS (relation type not given)
* Alkanesulfonate is linked to the complex of ACM0P6_02475 [ssuB]/ACM0P6_02545 [ssuB]/ACM0P6_06045 [ssuB] + ACM0P6_02470 [ssuC]/ACM0P6_02550 [ssuC]/ACM0P6_06050 [ssuC] + ACM0P6_02465 [ssuA] group (ACM0P6_02465 [ssuA], ACM0P6_02480 [ssuA], ACM0P6_02520 [ssuA], ACM0P6_02540 [ssuA], ACM0P6_02555 [ssuA], ACM0P6_04825 [ssuA], ACM0P6_06055 [ssuA]) (relation type not given)
* 4-Amino-5-hydroxymethyl-2-methylpyrimidine/N-Formyl-4-amino-5-aminomethyl-2-methylpyrimidine is linked to the complex of ACM0P6_05515 [thiZ] + ACM0P6_05510 [thiX] + ACM0P6_09445 [thiY] (relation type not given)
* Spermidine/Putrescine is linked to ACM0P6_08245 [potD] (relation type not given)
* L-Cystine is linked to the complex of ACM0P6_00630 [tcyC] + ACM0P6_00625 [tcyB] + ACM0P6_00620 [tcyA] (relation type not given)
* L-Amino acid is linked to ACM0P6_09250 [aapP] (relation type not given)
* Lipoprotein is linked to the complex of ACM0P6_05135 [lolD] + ACM0P6_05140 [lolC_E_F] (relation type not given)
* S-Methyl-L-cysteine is linked to ACM0P6_09245 [yxeM] (relation type not given)
* Lipopolysaccharide is linked to the complex of lptB + lptG/ACM0P6_00245 [lptG] + lptF/ACM0P6_00250 [lptF] (relation type not given)
* Heme is linked to the complex of ccmA + ccmB + ACM0P6_06340 [ccmC] (relation type not given)
* Betaine/Choline/L-Proline is linked to ACM0P6_00180 [proX] (relation type not given)
* Betaine/Choline/L-Proline is linked to ACM0P6_09175 [opuBD] (relation type not given)
* D-Methionine is linked to the complex of ACM0P6_01230 [metN] + ACM0P6_01225 [metI] + ACM0P6_01235 [metQ] (relation type not given)
* Urea is linked to the complex of urtE + urtD + urtC + urtB + urtA (relation type not given)
* Phospholipid is linked to the complex of ACM0P6_00120 [mlaF]/ACM0P6_07755 [mlaF]/ACM0P6_09395 [mlaF] + ACM0P6_00115 [mlaE]/ACM0P6_07750 [mlaE]/ACM0P6_09400 [mlaE] + ACM0P6_07955 [mlaC]/ACM0P6_10740 [mlaC] + mlaD group (mlaD, ACM0P6_00125 [mlaD], ACM0P6_04050 [mlaD], ACM0P6_07760 [mlaD], ACM0P6_10155 [mlaD]) (relation type not given)
* Adenosine/Inosine/Uridine is linked to the complex of ACM0P6_04805 [bmpA] + ACM0P6_04820 [nupC] + ACM0P6_04810 [nupA] + ACM0P6_04815 [nupB] (relation type not given)
* AI-2/D-Ribose/D-Xylose is linked to the complex of ACM0P6_00485 [rbsA] + ACM0P6_00490 [rbsC] + ACM0P6_00480 [rbsB] (relation type not given)

Genes:
* ACM0P6_02465: aliphatic sulfonate ABC transporter substrate-binding protein [K15553]
* ACM0P6_02480: ABC transporter substrate-binding protein [K15553]
* ACM0P6_02520: aliphatic sulfonate ABC transporter substrate-binding protein [K15553]
* ACM0P6_02540: aliphatic sulfonate ABC transporter substrate-binding protein [K15553]
* ACM0P6_02555: ABC transporter substrate-binding protein [K15553]
* ACM0P6_04825: ABC transporter substrate-binding protein [K15553]
* ACM0P6_06055: ABC transporter substrate-binding protein [K15553]
* ACM0P6_02470: ABC transporter permease [K15554]
* ACM0P6_02550: ABC transporter permease [K15554]
* ACM0P6_06050: ABC transporter permease [K15554]
* ACM0P6_02475: ABC transporter ATP-binding protein [K15555; EC 7.6.2.14]
* ACM0P6_02545: ABC transporter ATP-binding protein [K15555; EC 7.6.2.14]
* ACM0P6_06045: ABC transporter ATP-binding protein [K15555; EC 7.6.2.14]
* ACM0P6_09445: ABC transporter substrate-binding protein [K15598]
* ACM0P6_05510: ABC transporter permease [K15599]
* ACM0P6_05515: ABC transporter ATP-binding protein [K15600]
* ACM0P6_08245: ABC transporter substrate-binding protein [K11069]
* ACM0P6_00180: glycine betaine ABC transporter substrate-binding protein [K02002]
* ACM0P6_09175: hypothetical protein [K05846]
* ACM0P6_07955: ABC transporter substrate-binding protein [K07323]
* ACM0P6_10740: MlaC/ttg2D family ABC transporter substrate-binding protein [K07323]
* ACM0P6_00125: MlaD family protein [K02067]
* ACM0P6_04050: MlaD family protein [K02067]
* ACM0P6_07760: MlaD family protein [K02067]
* ACM0P6_10155: MlaD family protein [K02067]
* mlaD (ACM0P6_11245): (GenBank) outer membrane lipid asymmetry maintenance protein MlaD [K02067]
* ACM0P6_00115: MlaE family ABC transporter permease [K02066]
* ACM0P6_07750: ABC transporter permease [K02066]
* ACM0P6_09400: MlaE family ABC transporter permease [K02066]
* ACM0P6_00120: ABC transporter ATP-binding protein [K02065]
* ACM0P6_07755: ABC transporter ATP-binding protein [K02065]
* ACM0P6_09395: ABC transporter ATP-binding protein [K02065]
* ACM0P6_04805: BMP family ABC transporter substrate-binding protein [K07335]
* ACM0P6_04815: ABC transporter permease [K23535]
* ACM0P6_04820: ABC transporter permease [K23536]
* ACM0P6_04810: ABC transporter ATP-binding protein [K23537]
* ACM0P6_00480: substrate-binding domain-containing protein [K10439]
* ACM0P6_00490: ABC transporter permease [K10440]
* ACM0P6_00485: sugar ABC transporter ATP-binding protein [K10441; EC 7.5.2.7]
* pstS (ACM0P6_03715): (GenBank) phosphate ABC transporter substrate-binding protein PstS [K02040]
* pstS (ACM0P6_11590): (GenBank) phosphate ABC transporter substrate-binding protein PstS [K02040]
* pstC (ACM0P6_00775): (GenBank) phosphate ABC transporter permease subunit PstC [K02037]
* pstC (ACM0P6_05500): (GenBank) phosphate ABC transporter permease subunit PstC [K02037]
* pstA (ACM0P6_00780): (GenBank) phosphate ABC transporter permease PstA [K02038]
* pstA (ACM0P6_05495): (GenBank) phosphate ABC transporter permease PstA [K02038]
* pstB (ACM0P6_00785): (GenBank) phosphate ABC transporter ATP-binding protein PstB [K02036; EC 7.3.2.1]
* pstB (ACM0P6_05490): (GenBank) phosphate ABC transporter ATP-binding protein PstB [K02036; EC 7.3.2.1]
* ACM0P6_09250: amino acid ABC transporter ATP-binding protein [K09972; EC 7.4.2.1]
* ACM0P6_00620: substrate-binding periplasmic protein [K02424]
* ACM0P6_00625: amino acid ABC transporter permease [K10009]
* ACM0P6_00630: amino acid ABC transporter ATP-binding protein [K10010; EC 7.4.2.1]
* ACM0P6_09245: ABC transporter substrate-binding protein/permease [K16961]
* ACM0P6_01235: MetQ/NlpA family ABC transporter substrate-binding protein [K02073]
* ACM0P6_01225: methionine ABC transporter permease [K02072]
* ACM0P6_01230: methionine ABC transporter ATP-binding protein [K02071]
* urtA (ACM0P6_00860): (GenBank) urea ABC transporter substrate-binding protein [K11959]
* urtB (ACM0P6_00865): (GenBank) urea ABC transporter permease subunit UrtB [K11960]
* urtC (ACM0P6_00870): (GenBank) urea ABC transporter permease subunit UrtC [K11961]
* urtD (ACM0P6_00875): (GenBank) urea ABC transporter ATP-binding protein UrtD [K11962]
* urtE (ACM0P6_00880): (GenBank) urea ABC transporter ATP-binding subunit UrtE [K11963]
* ACM0P6_05140: lipoprotein-releasing ABC transporter permease subunit [K09808]
* ACM0P6_05135: ABC transporter ATP-binding protein [K09810; EC 7.6.2.-]
* ACM0P6_06340: heme ABC transporter permease [K02195]
* ccmB (ACM0P6_10095): (GenBank) heme exporter protein CcmB [K02194]
* ccmA (ACM0P6_10100): (GenBank) heme ABC exporter ATP-binding protein CcmA [K02193; EC 7.6.2.5]
* ACM0P6_00250: LptF/LptG family permease [K07091]
* lptF (ACM0P6_05805): (GenBank) LPS export ABC transporter permease LptF [K07091]
* ACM0P6_00245: LptF/LptG family permease [K11720]
* lptG (ACM0P6_05810): (GenBank) LPS export ABC transporter permease LptG [K11720]
* lptB (ACM0P6_12845): (GenBank) LPS export ABC transporter ATP-binding protein [K06861; EC 7.5.2.5]
* ACM0P6_05690: cell division protein FtsX [K09811]
* ACM0P6_05685: cell division ATP-binding protein FtsE [K09812]
* ACM0P6_05945: ABC transporter ATP-binding protein [K11085; EC 7.5.2.6]
* ACM0P6_10675: peptidase domain-containing ABC transporter [K11004]
* ACM0P6_05355: ABCB family ABC transporter ATP-binding protein/permease [K24821]
* cydC (ACM0P6_13470): (GenBank) thiol reductant ABC exporter subunit CydC [K16012]
* cydD (ACM0P6_13465): (GenBank) thiol reductant ABC exporter subunit CydD [K16013]
* ACM0P6_08880: ABC transporter ATP-binding protein/permease [K02471]
